Pathway: Leishmaniasis - Rattus norvegicus (rat)
KEGG pathway rno05140
Organism: Rattus norvegicus (rat) (Eukaryotes > Animals > Mammals > Rodents)
Genes are placed on KEGG's reference pathway by orthology. The organism may not use every step.
Class: Human Diseases > Infectious disease: parasitic

Leishmania is an intracellular protozoan parasite of macrophages that causes visceral, mucosal, and cutaneous diseases. The parasite is transmitted to humans by sandflies, where they survive and proliferate intracellularly by deactivating the macrophage. Successful infection of Leishmania is achieved by alteration of signaling events in the host cell, leading to enhanced production of the autoinhibitory molecules like TGF-beta and decreased induction of cytokines such as IL12 for protective immunity. Nitric oxide production is also inhibited. In addition, defective expression of major histocompatibility complex (MHC) genes silences subsequent T cell activation mediated by macrophages, resulting in abnormal immune responses.

[Interactions and regulation]
- Tlr4/Tlr2 activates Myd88.
- Tlr4/Tlr2 indirectly activates Nos2.
- Myd88 activates Irak4/Irak1.
- Irak4/Irak1 activates Traf6.
- Traf6 activates the complex of Tab2/Tab1 + Map3k7.
- The complex of Tab2/Tab1 + Map3k7 indirectly phosphorylates Nfkbia/Nfkbib.
- Nfkbia/Nfkbib dissociates from Rela/Nfkb1.
- Rela/Nfkb1 induces expression of Il1a, Il1b, Il12b/Il12a and Tnf.
- Nos2 activates Nitric oxide.
- Il4 indirectly inhibits Nos2.
- Il10 indirectly inhibits Nos2.
- C3 binds Itgam/Itgb2.
- Itgam/Itgb2 indirectly activates Ptgs2.
- Ptgs2 activates Prostaglandin E2.
- Tgfb3/Tgfb1/Tgfb2 indirectly inhibits Nos2.
- Fcgr2a group (Fcgr2a, Fcgr1a, Fcgr3a, Fcgr2al1) indirectly activates Mapk13 group (Mapk13, Mapk12, Mapk11, Mapk14) and Ptgs2.
- Mapk13 group induces expression of Nos2 and Il12b/Il12a.
- Eef1a1/Eef1a2 activates Ptpn6.
- Ptpn6 inhibits Mapk1/Mapk3 and Jak2/Jak1 by dephosphorylation.
- Mapk1/Mapk3 activates Elk1 and Jun by phosphorylation.
- Elk1 induces expression of Fos.
- Jak2/Jak1 activates Stat1 by phosphorylation.
- Stat1 induces expression of Nos2, Il12b/Il12a and RT1-Ha group (RT1-Ha, RT1-Da, RT1-Ba, RT1-Bb, RT1-DOa, RT1-Db1, RT1-DMb, RT1-DMa, RT1-DOb).
- N-Acylsphingosine inhibits Prkcb.
- N-Acylsphingosine indirectly inhibits Mapk1/Mapk3.
- Prkcb activates the complex of Ncf2 + Ncf4 + Ncf1.
- Prkcb activates Mapk1/Mapk3 by phosphorylation.
- The complex of Ncf2 + Ncf4 + Ncf1 dissociates from the complex of Cybb + Cyba.
- Ifng binds the complex of Ifngr1 + Ifngr2.
- The complex of Ifngr1 + Ifngr2 binds Jak2/Jak1.
- The complex of Ifngr1 + Ifngr2 indirectly induces expression of Marcksl1.

[Genes]
- Eef1a1l1 (100360413): elongation factor 1-alpha 1-like [K03231]
- 103689966: MARCKS-related protein [K13536]
- Eef1a1l2 (103691939): elongation factor 1-alpha 1-like [K03231]
- Ncf1 (114553): neutrophil cytosolic factor 1 [K08011]
- Ifngr1 (116465): interferon gamma receptor 1 precursor [K05132]
- Mapk1 (116590): mitogen-activated protein kinase 1 [K04371; EC 2.7.11.24]
- Fcgr2a (116591): low affinity immunoglobulin gamma Fc region receptor III isoform 1 [K06463]
- Ptpn6 (116689): tyrosine-protein phosphatase non-receptor type 6 [K05697; EC 3.1.3.48]
- 134481532: low affinity immunoglobulin gamma Fc region receptor III isoform X1 [K06472]
- Eef1a1 (171361): elongation factor 1-alpha 1 [K03231]
- C3 (24232): complement C3 precursor [K03990]
- Il1a (24493): interleukin-1 alpha [K04383]
- Il1b (24494): interleukin-1 beta [K04519]
- Itgb1 (24511): integrin beta-1 precursor [K05719]
- Jak2 (24514): tyrosine-protein kinase JAK2 [K04447; EC 2.7.10.2]
- Jun (24516): transcription factor AP-1 [K04448]
- Nos2 (24599): nitric oxide synthase, inducible [K13241; EC 1.14.13.39]
- Eef1a2 (24799): elongation factor 1-alpha 2 [K03231]
- Tnf (24835): tumor necrosis factor [K03156]
- RT1-Db2 (24981): RT1 class II, locus Db2 precursor [K06752]
- RT1-DOa (24984): RT1 class II, locus DOa precursor [K06752]
- RT1-Ha (24986): RT1 class II, locus Ha precursor [K06752]
- Itgam (25021): integrin alpha-M precursor [K06461]
- Prkcb (25023): protein kinase C beta type isoform 2 [K19662; EC 2.7.11.13]
- Stat1 (25124): signal transducer and activator of transcription 1-alpha/beta isoform beta [K11220]
- Il10 (25325): interleukin-10 precursor [K05443]
- Nfkbia (25493): NF-kappa-B inhibitor alpha [K04734]
- Ifng (25712): interferon gamma precursor [K04687]
- Tgfb3 (25717): transforming growth factor beta-3 proprotein preproprotein [K13377]
- Il4 (287287): interleukin-4 precursor [K05430]
- Tlr4 (29260): toll-like receptor 4 precursor [K10160]
- RT1-Da (294269): RT1 class II, locus Da precursor [K06752]
- RT1-Db1 (294270): rano class II histocompatibility antigen, D-1 beta chain precursor [K06752]
- RT1-DMb (294273): RT1 class II, DM beta precursor [K06752]
- RT1-DMa (294274): RT1 class II, DM alpha precursor [K06752]
- Mapk13 (29513): mitogen-activated protein kinase 13 [K04441; EC 2.7.11.24]
- Ptgs2 (29527): prostaglandin G/H synthase 2 precursor [K11987; EC 1.14.99.1]
- Fcgr1a (295279): high affinity immunoglobulin gamma Fc receptor I precursor [K06498]
- Irak4 (300177): interleukin-1 receptor-associated kinase 4 [K04733; EC 2.7.11.1]
- Myd88 (301059): myeloid differentiation primary response protein MyD88 [K04729]
- Fcgr3a (304966): low affinity immunoglobulin gamma Fc region receptor III-A precursor [K06463]
- Tab2 (308267): TGF-beta-activated kinase 1 and MAP3K7-binding protein 2 [K04404]
- Rela (309165): transcription factor p65 [K04735]
- RT1-Ba (309621): rano class II histocompatibility antigen, B alpha chain precursor [K06752]
- RT1-Bb (309622): rano class II histocompatibility antigen, B-1 beta chain precursor [K06752]
- Itgb2 (309684): integrin beta-2 precursor [K06464]
- Tlr2 (310553): toll-like receptor 2 precursor [K10159]
- Itga4 (311144): integrin alpha-4 [K06483]
- Traf6 (311245): TNF receptor-associated factor 6 [K03175; EC 2.3.2.27]
- Map3k7 (313121): mitogen-activated protein kinase kinase kinase 7 [K04427; EC 2.7.11.25]
- Fos (314322): proto-oncogene c-Fos [K04379]
- Elk1 (314436): ETS domain-containing protein Elk-1 [K04375]
- Tab1 (315139): TGF-beta-activated kinase 1 and MAP3K7-binding protein 1 [K04403]
- Ifngr2 (360697): interferon gamma receptor 2 precursor [K05133]
- Irak1 (363520): interleukin-1 receptor-associated kinase 1 [K04730; EC 2.7.11.1]
- Ncf2 (364018): neutrophil cytosol factor 2 [K08010]
- RT1-DOb (365542): RT1 class II, DO beta isoform 1 [K06752]
- Fcgr2al1 (498276): Fc gamma receptor 2A like 1 [K06472]
- Ncf4 (500904): neutrophil cytosol factor 4 [K08012]
- Mapk3 (50689): mitogen-activated protein kinase 3 [K04371; EC 2.7.11.24]
- Cr1l (54243): complement component receptor 1-like protein isoform 2 precursor [K04011]
- Tgfb1 (59086): transforming growth factor beta-1 proprotein precursor [K13375]
- Mapk12 (60352): mitogen-activated protein kinase 12 [K04441; EC 2.7.11.24]
- Il12b (64546): interleukin-12 subunit beta precursor [K05425]
- Cybb (66021): cytochrome b-245 beta chain [K21421; EC 1.-.-.-]
- Mapk11 (689314): mitogen-activated protein kinase 11 [K04441; EC 2.7.11.24]
- Cyba (79129): cytochrome b-245 light chain [K08009]
- Marcksl1 (81520): MARCKS-related protein [K13536]
- Nfkbib (81525): NF-kappa-B inhibitor beta [K02581]
- Mapk14 (81649): mitogen-activated protein kinase 14 [K04441; EC 2.7.11.24]
- Nfkb1 (81736): nuclear factor NF-kappa-B p105 subunit [K02580]
- Tgfb2 (81809): transforming growth factor beta-2 proprotein precursor [K13376]
- Il12a (84405): interleukin-12 subunit alpha precursor [K05406]
- Jak1 (84598): tyrosine-protein kinase JAK1 [K11217; EC 2.7.10.2]

[Compounds on the reference map, across all species]
Calcium cation; N-Acylsphingosine; Arachidonate; Nitric oxide; Prostaglandin E2; Phosphatidylserine

[Diseases]
- Leishmaniasis (H00359)

[Related pathways]
- Arachidonic acid metabolism; MAPK signaling pathway; Calcium signaling pathway; Ubiquitin mediated proteolysis; Phagocytosis; Complement and coagulation cascades; Toll-like receptor signaling pathway; JAK-STAT signaling pathway; Fc gamma R-mediated phagosome formation

[References]
- Cunningham AC. Parasitic adaptive mechanisms in infection by leishmania. Exp Mol Pathol 72:132-41 (2002) doi:10.1006/exmp.2002.2418
- Nandan D et al. Exploitation of host cell signaling machinery: activation of macrophage phosphotyrosine phosphatases as a novel mechanism of molecular microbial pathogenesis. J Leukoc Biol 67:464-70 (2000) doi:10.1002/jlb.67.4.464
- Nandan D and Reiner NE. Attenuation of gamma interferon-induced tyrosine phosphorylation in mononuclear phagocytes infected with Leishmania donovani: selective inhibition of signaling through Janus kinases and Stat1. Infect Immun 63:4495-500 (1995) PMID:7591091
- Nandan D et al. Activation of phosphotyrosine phosphatase activity attenuates mitogen-activated protein kinase signaling and inhibits c-FOS and nitric oxide synthase expression in macrophages infected with Leishmania donovani. Infect Immun 67:4055-63 (1999) doi:10.1128/IAI.67.8.4055-4063.1999
- Reiner NE. Altered cell signaling and mononuclear phagocyte deactivation during intracellular infection. Immunol Today 15:374-81 (1994) PMID:7916951
- Nandan D and Reiner NE. Leishmania donovani engages in regulatory interference by targeting macrophage protein tyrosine phosphatase SHP-1. Clin Immunol 114:266-77 (2005) doi:10.1016/j.clim.2004.07.017
- Kima PE. The amastigote forms of Leishmania are experts at exploiting host cell processes to establish infection and persist. Int J Parasitol 37:1087-96 (2007) doi:10.1016/j.ijpara.2007.04.007
- Forget G et al. Proteasome-mediated degradation of STAT1alpha following infection of macrophages with Leishmania donovani. J Biol Chem 280:30542-9 (2005) doi:10.1074/jbc.M414126200
- Cameron P et al. Inhibition of lipopolysaccharide-induced macrophage IL-12 production by Leishmania mexicana amastigotes: the role of cysteine peptidases and the NF-kappaB signaling pathway. J Immunol 173:3297-304 (2004) doi:10.4049/jimmunol.173.5.3297
- Tuon FF et al. Toll-like receptors and leishmaniasis. Infect Immun 76:866-72 (2008) doi:10.1128/IAI.01090-07
- Kropf P et al. Infection of C57BL/10ScCr and C57BL/10ScNCr mice with Leishmania major reveals a role for Toll-like receptor 4 in the control of parasite replication. J Leukoc Biol 76:48-57 (2004) doi:10.1189/jlb.1003484
- Feng GJ et al. Extracellular signal-related kinase (ERK) and p38 mitogen-activated protein (MAP) kinases differentially regulate the lipopolysaccharide-mediated induction of inducible nitric oxide synthase and IL-12 in macrophages: Leishmania phosphoglycans subvert macrophage IL-12 production by targeting ERK MAP kinase. J Immunol 163:6403-12 (1999)
- Olivier M et al. Subversion mechanisms by which Leishmania parasites can escape the host immune response: a signaling point of view. Clin Microbiol Rev 18:293-305 (2005) doi:10.1128/CMR.18.2.293-305.2005
- Matte C et al. Leishmania donovani-induced macrophages cyclooxygenase-2 and prostaglandin E2 synthesis. Parasite Immunol 23:177-84 (2001) doi:10.1046/j.1365-3024.2001.00372.x
- Ghosh S et al. Leishmania donovani suppresses activated protein 1 and NF-kappaB activation in host macrophages via ceramide generation: involvement of extracellular signal-regulated kinase. Infect Immun 70:6828-38 (2002) doi:10.1128/IAI.70.12.6828-6838.2002
- Bogdan C and Rollinghoff M. The immune response to Leishmania: mechanisms of parasite control and evasion. Int J Parasitol 28:121-34 (1998) PMID:9504340
- Blanchette J et al. Regulation of macrophage nitric oxide production by the protein tyrosine phosphatase Src homology 2 domain phosphotyrosine phosphatase 1 (SHP-1). Immunology 127:123-33 (2009) doi:10.1111/j.1365-2567.2008.02929.x
- Alexander J et al. Leishmania species: models of intracellular parasitism. J Cell Sci 112 Pt 18:2993-3002 (1999)
- Denkers EY and Butcher BA. Sabotage and exploitation in macrophages parasitized by intracellular protozoans. Trends Parasitol 21:35-41 (2005) doi:10.1016/j.pt.2004.10.004
- Lodge R et al. Leishmania donovani lipophosphoglycan blocks NADPH oxidase assembly at the phagosome membrane. Cell Microbiol 8:1922-31 (2006) doi:10.1111/j.1462-5822.2006.00758.x
- de Freitas Balanco JM et al. Apoptotic mimicry by an obligate intracellular parasite downregulates macrophage microbicidal activity. Curr Biol 11:1870-3 (2001) doi:10.1016/S0960-9822(01)00563-2
- Kane MM and Mosser DM. Leishmania parasites and their ploys to disrupt macrophage activation. Curr Opin Hematol 7:26-31 (2000) doi:10.1097/00062752-200001000-00006
- de Almeida MC et al. Leishmanial infection: analysis of its first steps. A review. Mem Inst Oswaldo Cruz 98:861-70 (2003) doi:10.1590/S0074-02762003000700001
